# Photosynthesis > photophosphorylation > photosystem II > PS-II complex > component PsbY

Organism: Secale cereale
Source: MapMan bin assignment (PLAZA 5.0)

Genes assigned to this bin (1):
- GWHGASIY039502

Identifier: 1.1.1.2.13
Parent bin: Photosynthesis > photophosphorylation > photosystem II > PS-II complex
